Glycerol degradation via glycerol kinase pathway in Amaricoccus solimangrovi

Class: Polyol metabolism. Proteins placed by automatic annotation (unreviewed entries).

Sub-pathway: sn-glycerol 3-phosphate from glycerol
Step 1 of 1: glycerol kinase (EC 2.7.1.30). Genes: glpK (FJM51_06000, A0A501WX43)
  glycerol + ATP = sn-glycerol 3-phosphate + ADP + H(+) [RHEA:21644]
